One CAZy family.
Mechanism: Unknown e

Activities (name, then the residues and bonds around the reacting bond, then the reactant):
EC 3.2.1.146: b-galactofuranosidase [bDGalf 1,X alcohol H2O
Characterized enzymes:
β-D-galactofuranosidase (BACFIN_04787), EC 3.2.1.146 - Bacteroides finegoldii DSM 17565; GenBank EEX47404.1; UniProt C9KR64

The entry described above is Glycoside Hydrolase family GH182.